A KEGG organism pathway
Organism: Candidatus Phaeomarinibacter ectocarpi (Prokaryotes > Bacteria > Alphaproteobacteria > Phaeomarinibacter)
Projected from a reference pathway through KEGG orthologs, so not all of it need apply to this organism.
Only part of this genome's gene assignments is listed here.

Reactions:
dTDP-4-oxo-2,6-dideoxy-L-mannose => dTDP-3-O-methyl-4-oxo-2,6-dideoxy-L-mannose. S-Adenosyl-L-methionine + dTDP-4-oxo-2,6-dideoxy-L-mannose <=> S-Adenosyl-L-homocysteine + dTDP-3-O-methyl-4-oxo-2,6-dideoxy-L-mannose (R11041, EC 2.1.1.-). Catalysed by 3-O-methyltransferase: BN1012_Phect866.
dTDP-4-oxo-6-deoxy-D-glucose <=> dTDP-4-dehydro-beta-L-rhamnose (R06514, EC 5.1.3.13). Catalysed by dTDP-4-dehydrorhamnose 3,5-epimerase: BN1012_Phect1133.

The pathway described above: Polyketide sugar unit biosynthesis - Candidatus Phaeomarinibacter ectocarpi
KEGG pathway pect00523
Class: Metabolism > Metabolism of terpenoids and polyketides
